Siroheme biosynthesis in Secundilactobacillus collinoides

Class: Porphyrin-containing compound metabolism. Proteins placed by automatic annotation (unreviewed entries).

Sub-pathway: sirohydrochlorin from precorrin-2
Step 1 of 1: precorrin-2 dehydrogenase (EC 1.3.1.76). Genes: TY91_13425 (A0A166G5G3)
  precorrin-2 + NAD(+) = sirohydrochlorin + NADH + 2 H(+) [RHEA:15613]
